Organism: Canis familiaris

Inferred computationally, by protein orthology, from the curated human pathway; names of forms and residue numbers follow that pathway's proteins.

Steps (the source gives no order):

Step 1. Sodium- and chloride-dependent choline transport by CHT
Reaction: Na+ [extracellular region] + Cho [extracellular region] + Cl- [extracellular region] => Cl- [cytosol] + Na+ [cytosol] + Cho [cytosol]
Catalysed by: SLC5A7 [plasma membrane], choline transmembrane transporter activity
Where:
  Cho = choline
References, PMID: 11027560, 11068039
Leads on, in another pathway, to: Synthesis of o-acetylcholine

Step 2. SOAT can transport taurolithocholate-3-sulphate
Reaction: 2 Na+ [extracellular region] + taurolithocholate sulfate [extracellular region] => taurolithocholate sulfate [cytosol] + 2 Na+ [cytosol]
Catalysed by: SLC10A6 [plasma membrane], bile acid:sodium symporter activity
Where:
  taurolithocholate sulfate = taurolithocholic acid sulfate
References, PMID: 17491011

Step 3. CTL1-5 can mediate the uptake of choline
Reaction: Cho [extracellular region] => Cho [cytosol]
Catalysed by: CTL1-5 [plasma membrane], choline transmembrane transporter activity
Where:
  CTL1-5 = any of SLC44A1, SLC44A2, SLC44A3, SLC44A4, SLC44A5
References, PMID: 11698453, 11068039, 15715662, 14973250, 10677542
Leads on, in another pathway, to: Cho is phosphorylated to PCho by CHK dimer; choline(out) + n H(+)(in) = choline(in) + n H(+)(out); Synthesis of o-acetylcholine

Members (7): SLC10A6, SLC44A1, SLC44A2, SLC44A3, SLC44A4, SLC44A5, SLC5A7

These steps make up the pathway: SLC-mediated bile acid transport
Reactome R-CFA-9958517; GO: bile acid and bile salt transport (GO:0015721)

Part of: SLC-mediated transport of organic anions

References, PMID: 11068039, 15715662